Thiamine biosynthesis in Leisingera methylohalidivorans DSM 14336 MB2

Genome GCF_000511355.1 (Alphaproteobacteria); 7 of 11 orthologous groups present.

- ThiC, 4-amino-2-methyl-5-hydroxymethylpyrimidine (HMP) synthase ThiC (COG0422; EC 4.1.99.17): METH_RS12210 (WP_024090786.1, 608 aa)
- ThiD, Hydroxymethylpyrimidine/phosphomethylpyrimidine kinase (COG0351; EC 2.7.1.49;EC 2.7.4.7): METH_RS12240 (WP_024090792.1, 234 aa)
- ThiS, Sulfur carrier protein ThiS (COG2104): METH_RS12220 (WP_024090788.1, 65 aa)
- ThiE, Thiamine monophosphate synthase (COG0352; EC 2.5.1.3): METH_RS09300 (WP_024090198.1, 210 aa), METH_RS12230 (WP_024090790.1, 197 aa)
- ThiG, Thiazole synthase ThiGH, ThiG subunit (COG2022; EC 2.8.1.10): METH_RS12225 (WP_024090789.1, 255 aa)
- ThiH, 2-iminoacetate synthase ThiH (COG1060; EC 4.1.99.19): METH_RS04255 (WP_024089181.1, 427 aa), METH_RS04260 (WP_024089182.1, 380 aa)
- ThiN, Thiamine pyrophosphokinase (COG1564; EC 2.7.6.2): METH_RS05310 (WP_024089395.1, 228 aa)
Not found in this genome: ThiI (COG0301), ThiL (COG0611), ThiM (COG2145), ThiR (COG1992)
